Type V secretion system in Pannonibacter phragmitetus 31801

Genome GCF_001484065.1 (Alphaproteobacteria); 2 of 4 orthologous groups present.

- FhaC, Two-partner (type Vb) secretion system  protein, HlyB/FhaC/ShlB/HecB family (COG2831): APZ00_RS12715 (WP_058899143.1, 587 aa), APZ00_RS12945 (WP_205630868.1, 577 aa), APZ00_RS24685 (WP_247647939.1, 600 aa), APZ00_RS25535 (WP_058901096.1, 576 aa)
- TamB, Autotransporter translocation and assembly protein TamB (COG2911): APZ00_RS22750 (WP_058900305.1, 1449 aa)
Not found in this genome: Hia (COG5295), EstA (COG5571)
